Organism: Macaca mulatta. Proteins placed by automatic annotation (unreviewed entries).

Member: [heparan sulfate]-glucosamine N-sulfotransferase (EC 2.8.2.8). Genes: NDST1 (F6TW85)
  alpha-D-glucosaminyl-[heparan sulfate](n) + 3'-phosphoadenylyl sulfate = N-sulfo-alpha-D-glucosaminyl-[heparan sulfate](n) + adenosine 3',5'-bisphosphate + 2 H(+) [RHEA:21980]
Member: protein xylosyltransferase (EC 2.4.2.26). Genes: XYLT1 (F7H2Y6), XYLT2 (H9FYC7)
  L-seryl-[protein] + UDP-alpha-D-xylose = 3-O-(beta-D-xylosyl)-L-seryl-[protein] + UDP + H(+) [RHEA:50192]
Other members. Genes: NDST3 (F7DZJ3), NDST4 (F7HFM8), NDST2 (G7N251), NDST1 (H9YWD7)

Pathway: heparan sulfate biosynthesis (glycan metabolism) in Macaca mulatta.
